Organism: Gallus gallus

Inferred computationally, by protein orthology, from the curated human pathway; names of forms and residue numbers follow that pathway's proteins.

Steps, following the curated links (steps without a link are placed after those that make their inputs):

1. IFNG dimer binds IFNGR
Equation: IFNG dimer [extracellular region] + IFNGR1:JAK1:INFGR2:JAK2 [plasma membrane] → IFNG:IFNGR1:JAK1:IFNGR2:JAK2 [plasma membrane]
Where:
  IFNG dimer = complex of 2 IFNG
  IFNGR1:JAK1:INFGR2:JAK2 = complex of 2 IFNGR2:JAK2, 2 IFNGR1:JAK1
  IFNGR2:JAK2 = complex of JAK2, IFNGR2
  IFNGR1:JAK1 = complex of JAK1, IFNGR1
  IFNG:IFNGR1:JAK1:IFNGR2:JAK2 = complex of IFNG dimer, IFNGR1:JAK1:INFGR2:JAK2
Evidence (PubMed): 7673114, 7615558, 12438563, 7617032, 16467876, 1396683, 10986460, 8550631
Leads to: step 2

2. Phosphorylation of JAK2
Equation: IFNG:IFNGR1:JAK1:IFNGR2:JAK2 [plasma membrane] + 2 ATP [cytosol] → 2 ADP [cytosol] + IFNG:IFNGR1:JAK1:IFNGR2:p-JAK2 [plasma membrane]
Enzyme or catalyst: IFNG:IFNGR1:JAK1:IFNGR2:JAK2 [plasma membrane], protein tyrosine kinase activity (active unit: JAK2) (EC 2.7.10.2)
Where:
  IFNG:IFNGR1:JAK1:IFNGR2:p-JAK2 = complex of IFNGR complex with p-JAK2, IFNG dimer
  IFNGR complex with p-JAK2 = complex of 2 IFNGR2:p-JAK2, 2 IFNGR1:JAK1
  IFNGR2:p-JAK2 = complex of p-Y1007-JAK2, IFNGR2
  p-Y1007-JAK2: with O4'-phospho-L-tyrosine at 1007
Evidence (PubMed): 9111318, 20304997, 15143187, 15530433
Leads to: step 3
Leads on, in another pathway, to: SOCS-1 and SOCS-3 binds to p-JAK2

3. Transphosphorylation of JAK1
Equation: 2 ATP [cytosol] + IFNG:IFNGR1:JAK1:IFNGR2:p-JAK2 [plasma membrane] → 2 ADP [cytosol] + IFNG:IFNGR1:p-JAK1:IFNGR2:p-JAK2 [plasma membrane]
Enzyme or catalyst: IFNG:IFNGR1:JAK1:IFNGR2:p-JAK2 [plasma membrane], protein tyrosine kinase activity (active unit: p-Y1007-JAK2) (EC 2.7.10.2)
Negative regulators: PTPN6 [cytosol] | IFNG:IFNGR1:JAK1:IFNGR2:p-JAK2:SOCS-1/-3 [plasma membrane]
Where:
  IFNG:IFNGR1:p-JAK1:IFNGR2:p-JAK2 = complex of IFNG dimer, IFNGR complex with p-JAK
  IFNGR complex with p-JAK = complex of 2 IFNGR1:p-JAK1, 2 IFNGR2:p-JAK2
  IFNGR1:p-JAK1 = complex of p-Y-JAK1, IFNGR1
  p-Y-JAK1: with O4'-phospho-L-tyrosine
  IFNG:IFNGR1:JAK1:IFNGR2:p-JAK2:SOCS-1/-3 = complex of SOCS-1 and SOCS-3, IFNG:IFNGR1:JAK1:IFNGR2:p-JAK2
  SOCS-1 and SOCS-3 = any of SOCS1, Homologues of SOCS3
  Homologues of SOCS3 = any of SOCS3
Evidence (PubMed): 14525967, 8631301
Leads to: step 4, step 10
Leads on, in another pathway, to: Activated JAK1 binds RAF1

4. Phosphorylation of IFNGR1 by JAK kinases
Equation: 2 ATP [cytosol] + IFNG:IFNGR1:p-JAK1:IFNGR2:p-JAK2 [plasma membrane] → 2 ADP [cytosol] + IFNG:p-IFNGR1:p-JAK1:IFNGR2:p-JAK2 [plasma membrane]
Enzyme or catalyst: IFNG:IFNGR1:p-JAK1:IFNGR2:p-JAK2 [plasma membrane], protein tyrosine kinase activity (active unit: p-Y-JAK1) (EC 2.7.10.2)
Where:
  IFNG:p-IFNGR1:p-JAK1:IFNGR2:p-JAK2 = complex of p-IFNGR1:pJAK1:IFNGR2:p-JAK2, IFNG dimer
  p-IFNGR1:pJAK1:IFNGR2:p-JAK2 = complex of 2 p-IFNGR1:p-JAK1, 2 IFNGR2:p-JAK2
  p-IFNGR1:p-JAK1 = complex of phospho-IFNGR1, p-Y-JAK1
  phospho-IFNGR1: with O4'-phospho-L-tyrosine at 457
Evidence (PubMed): 9143700, 14525967, 7514165, 16237089
Leads to: step 5

5. Binding of STAT1 to p-IFNGR1
Equation: 2 STAT1-1 [cytosol] + IFNG:p-IFNGR1:p-JAK1:IFNGR2:p-JAK2 [plasma membrane] → STAT1 bound to p-IFNGR1 [plasma membrane]
Where:
  STAT1 bound to p-IFNGR1 = complex of 2 STAT1-1, IFNG:p-IFNGR1:p-JAK1:IFNGR2:p-JAK2
Evidence (PubMed): 7796299, 12040185, 8156998
Leads to: step 6

6. Phosphorylation of STAT1 by JAK kinases
Equation: 2 ATP [cytosol] + STAT1 bound to p-IFNGR1 [plasma membrane] → 2 ADP [cytosol] + p-STAT1(Y701) bound to p-IFNGR1 [plasma membrane]
Enzyme or catalyst: STAT1 bound to p-IFNGR1 [plasma membrane], protein tyrosine kinase activity (active unit: p-Y1007-JAK2) (EC 2.7.10.2)
Where:
  p-STAT1(Y701) bound to p-IFNGR1 = complex of IFNG:p-IFNGR1:p-JAK1:IFNGR2:p-JAK2, p-Y701-STAT1-1 dimer
  p-Y701-STAT1-1 dimer = complex of 2 phospho-STAT1(1-750) {O4'-phospho-L-tyrosine at 701}
Evidence (PubMed): 7657660, 12040185, 7690989, 8631301
Leads to: step 7

7. Phosphorylation of STAT1 at Ser727
Equation: 2 ATP [cytosol] + p-STAT1(Y701) bound to p-IFNGR1 [plasma membrane] → 2 ADP [cytosol] + p-STAT1 dimer bound to p-IFNGR1 [plasma membrane]
Enzyme or catalyst: CaMKII and PKC-delta [cytosol], diacylglycerol-dependent, calcium-independent serine/threonine kinase activity (EC 2.7.11.13)
Where:
  p-STAT1 dimer bound to p-IFNGR1 = complex of IFNG:p-IFNGR1:p-JAK1:IFNGR2:p-JAK2, IFNG-activated factor (GAF)
  IFNG-activated factor (GAF) = complex of 2 phospho-STAT1(1-750) {O4'-phospho-L-tyrosine at 701, O-phospho-L-serine at 727}
  CaMKII and PKC-delta = any of CaMKII, PRKCD
  CaMKII = complex of 8 phospho-CAMK2A {O-phospho-L-threonine at 286}, 4 CaMKII delta/gamma
  CaMKII delta/gamma = any of p-T287-CAMK2G, p-T287-CAMK2D
  p-T287-CAMK2G: with O-phospho-L-threonine at 287
  p-T287-CAMK2D: with O-phospho-L-threonine at 287
Evidence (PubMed): 11972023, 15322115
Leads to: step 8

8. Release of STAT1 dimer from active receptor unit
Equation: p-STAT1 dimer bound to p-IFNGR1 [plasma membrane] → IFNG:p-IFNGR1:p-JAK1:IFNGR2:p-JAK2 [plasma membrane] + IFNG-activated factor (GAF) [cytosol]
Evidence (PubMed): 7510216, 18591661, 12915721
Leads to: step 9

9. Translocation of STAT1 dimer to nucleus
Equation: IFNG-activated factor (GAF) [cytosol] → p-STAT1 homodimer [nucleoplasm]
Where:
  p-STAT1 homodimer = complex of 2 phospho-STAT1(1-750) {O4'-phospho-L-tyrosine at 701, O-phospho-L-serine at 727}
Evidence (PubMed): 7510216, 12915721, 10982844
Leads on, in another pathway, to: Dephosphorylation of p-STAT1 dimer by nuclear isoform of TCPTP; PIAS1 binds p-STAT1 dimer

10. JAK2-activated MAPKs phosphorylate YBX1
Equation: YBX1 + 2 ATP → 2 ADP + phospho-YBX1
Compartment: cytosol
Enzyme or catalyst: p-T185,Y187 MAPK1 dimer, protein serine/threonine kinase activity (EC 2.7.11.-)
Positive regulators: IFNG:IFNGR1:p-JAK1:IFNGR2:p-JAK2 [plasma membrane]
Where:
  phospho-YBX1: with O-phospho-L-serine at 32, O-phospho-L-serine at 36
  p-T185,Y187 MAPK1 dimer = complex of 2 phospho-MAPK3
  phospho-MAPK3: with O-phospho-L-threonine at 185, O4'-phospho-L-tyrosine at 187
Evidence (PubMed): 33239784, 12446674, 16278212
Follows, from another pathway: JAK1-activated RAF1 phosphorylates MAPKs
Leads to: step 11

11. Phosphorylated YBX1 translocates to the nucleus
Equation: phospho-YBX1 [cytosol] → phospho-YBX1 [nucleoplasm]
Evidence (PubMed): 33239784, 12446674

12. IFNG dimer binds IFNG inhibitors
Equation: IFNG dimer + IFNG inhibitors → IFNG dimer:IFNG inhibitors
Compartment: extracellular region
Where:
  IFNG inhibitors = any of emapalumab (9295), fontolizumab (9847)
  IFNG dimer:IFNG inhibitors = complex of IFNG dimer, IFNG inhibitors
Evidence (PubMed): 15388922, 16507585, 19637334, 30617216, 20049711

13. IFNGR1:JAK1:INFGR2:JAK2 binds JAK1,2 inhibitors
Equation: JAK1,2 inhibitors [cytosol] + IFNGR1:JAK1:INFGR2:JAK2 [plasma membrane] → IFNGR1:JAK1:INFGR2:JAK2:JAK1,2 inhibitors [plasma membrane]
Where:
  JAK1,2 inhibitors = any of LY3009104, INC424, CP-690550, delgocitinib
  LY3009104 = baricitinib [Guide to Pharmacology:7792]
  INC424 = ruxolitinib [Guide to Pharmacology:5688]
  CP-690550 = tofacitinib [Guide to Pharmacology:5677]
  delgocitinib = delgocitinib [Guide to Pharmacology:9619]
  IFNGR1:JAK1:INFGR2:JAK2:JAK1,2 inhibitors = complex of JAK1,2 inhibitors, IFNGR1:JAK1:INFGR2:JAK2
Evidence (PubMed): 24417533, 20363976, 32032529, 23061660, 20130243, 32278797

Genes (sub-pathways included) (21): 9295, 9847, CAMK2A, CAMK2D, CAMK2G, IFNG, IFNGR1, IFNGR2, JAK1, JAK2, MAPK3, PIAS1, PRKCD, PTPN2, PTPN6, RAF1, SOCS1, SOCS3, STAT1, SUMO1, YBX1

Name of the pathway: Interferon gamma signaling
Reactome R-GGA-877300; GO: type II interferon-mediated signaling pathway (GO:0060333)

Parent pathway: Interferon Signaling
Contains the pathways:
- Regulation of IFNG signaling
- IFNG signaling activates MAPKs

Evidence (PubMed): 9143700, 14525967, 18929502, 9462485